Translation factors in Defluviitoga tunisiensis

Genome GCF_000953715.1 (Thermotogota); 10 of 21 orthologous groups present.

- TufA, Translation elongation factor EF-Tu, a GTPase (COG0050): DTL3_RS00775 (WP_045087099.1, 399 aa)
- Pth, Peptidyl-tRNA hydrolase (COG0193; EC 3.1.1.29): DTL3_RS08500 (WP_045088340.1, 196 aa)
- PrfA, Protein chain release factor RF1 (COG0216): DTL3_RS05385 (WP_197539503.1, 356 aa)
- Efp, Translation elongation factor P (EF-P)/translation initiation factor 5A (eIF-5A) (COG0231): DTL3_RS00190 (WP_045087010.1, 185 aa)
- Tsf, Translation elongation factor EF-Ts (COG0264): DTL3_RS07165 (WP_045088130.1, 197 aa)
- InfC, Translation initiation factor IF-3 (COG0290): DTL3_RS02735 (WP_045087419.1, 169 aa)
- InfA, Translation initiation factor IF-1 (COG0361): DTL3_RS00900 (WP_045087123.1, 77 aa)
- FusA, Translation elongation factor EF-G, a GTPase (COG0480): DTL3_RS00770 (WP_045087098.1, 695 aa), DTL3_RS04185 (WP_045087659.1, 691 aa)
- InfB, Translation initiation factor IF-2, a GTPase (COG0532): DTL3_RS02345 (WP_045087356.1, 698 aa)
- PrfB, Protein chain release factor PrfB (COG1186): DTL3_RS04105 (WP_045087648.1, 365 aa)
Not found in this genome: SUI1 (COG0023), SUI2 (COG1093), GCD2 (COG1184), eRF1 (COG1503), GCD7 (COG1601), TIF6 (COG1976), EFB1 (COG2092), SelB (COG3276), PrfC (COG4108), TEF1 (COG5256), GCD11 (COG5257)
